Carbohydrate-active enzymes of one genome, by CAZy family (locus or protein name [GenBank protein]).
Glycoside Hydrolases (GH) in 20 proteins; GlycosylTransferases (GT) in 24 proteins; Carbohydrate Esterases (CE) in 3 proteins; Auxiliary Activitys (AA) in 1 proteins; Carbohydrate-Binding Modules (CBM) in 8 proteins

GH3 (1): JKK44_07950 (NagZ) [QTE88033.1]
GH20 (1): JKK44_15660 [QTE85504.1]
GH23 (3): JKK44_14070 (MltF) [QTE85214.1]; JKK44_00560 [QTE88617.1]; JKK44_11610 [QTE84782.1]
GH23+CBM50+CBM50+CBM50 (1): JKK44_11555 [QTE84772.1]
GH57 (1): JKK44_14850 [QTE85355.1]
GH63 (1): JKK44_00715 [QTE86754.1]
GH73 (1): JKK44_14700 (FlgJ) [QTE85330.1]
GH77 (1): JKK44_15735 (MalQ) [QTE85517.1]
GH103 (3): JKK44_05105 (MltB) [QTE87534.1]; JKK44_09870 [QTE88375.1]; JKK44_12350 [QTE88771.1]
GH109 (1): JKK44_13730 [QTE85153.1]
GHnc (4): JKK44_07215 [QTE87908.1]; JKK44_10890 [QTE88553.1]; JKK44_05100 [QTE87533.1]; JKK44_09615 (MltG) [QTE88327.1]
GT1 (1): JKK44_19225 [QTE86147.1]
GT2 (5): JKK44_02580 [QTE88636.1]; JKK44_21455 [QTE86556.1]; JKK44_14420 [QTE85278.1]; JKK44_14455 [QTE85285.1]; JKK44_20110 [QTE86308.1]
GT4 (4): JKK44_10655 [QTE88508.1]; JKK44_10670 [QTE88511.1]; JKK44_21470 [QTE86559.1]; JKK44_21495 [QTE86564.1]
GT5 (1): JKK44_15710 [QTE88824.1]
GT9 (1): JKK44_21505 [QTE86566.1]
GT19 (1): JKK44_06480 (LpxB) [QTE87783.1]
GT26 (1): JKK44_14410 [QTE85276.1]
GT28 (1): JKK44_02075 (MurG) [QTE86998.1]
GT30 (1): JKK44_21515 (WaaA) [QTE86568.1]
GT35 (1): JKK44_15720 [QTE85515.1]
GT51 (4): JKK44_19515 (PbpC) [QTE86202.1]; JKK44_01495 [QTE86889.1]; JKK44_16850 (MrcB) [QTE85711.1]; JKK44_18160 (MtgA) [QTE88861.1]
GT104 (1): JKK44_10800 (EarP) [QTE88537.1]
GT119 (2): JKK44_02070 (FtsW) [QTE86997.1]; JKK44_05110 (RodA) [QTE87535.1]
CE9 (2): JKK44_15645 (NagA) [QTE85501.1]; JKK44_13710 (NagA) [QTE88794.1]
CE11 (1): JKK44_02100 (LpxC) [QTE87003.1]
AA10+CBM73 (1): JKK44_04340 (GbpA) [QTE87394.1]
CBM13 (1): JKK44_13945 [QTE85193.1]
CBM48+GH13 (2): JKK44_15730 (GlgB) [QTE88825.1]; JKK44_15725 (GlgX) [QTE85516.1]
CBM50 (3): JKK44_06965 [QTE88695.1]; JKK44_03165 [QTE87183.1]; JKK44_00135 [QTE86655.1]

The entry described above is Shewanella algae G1.